# Protein homeostasis > ubiquitin-proteasome system > ubiquitin-fold protein conjugation > Cullin-based ubiquitylation complexes > CUL3-BTB E3 ubiquitin ligase complexes > BTB/POZ substrate adaptor activities > substrate adaptor (SETH6)

Organism: Acer truncatum
Source: MapMan bin assignment (PLAZA 5.0)

Genes assigned to this bin (1):
- Atru.chr5.1252

Identifier: 19.2.2.8.2.2.11
Parent bin: Protein homeostasis > ubiquitin-proteasome system > ubiquitin-fold protein conjugation > Cullin-based ubiquitylation complexes > CUL3-BTB E3 ubiquitin ligase complexes > BTB/POZ substrate adaptor activities
